Pathway: Efferocytosis - Stutzerimonas decontaminans
KEGG pathway pstu04148
Organism: Stutzerimonas decontaminans (Prokaryotes > Bacteria > other Gammaproteobacteria > Stutzerimonas)
Projected from a reference pathway through KEGG orthologs, so not all of it need apply to this organism.
Class: Cellular Processes > Transport and catabolism

[Genes]
* UIB01_04440: ornithine decarboxylase [K01581; EC 4.1.1.17]
* UIB01_04785: ubiquinol-cytochrome C reductase [K00411; EC 7.1.1.8]
